Peptidoglycan biosynthesis in Nitrincola tibetensis

Class: Cell wall biogenesis. Proteins placed by automatic annotation (unreviewed entries).

Member: D-alanine--D-alanine ligase (EC 6.3.2.4). Genes: ddl (DN062_11105, A0A364NLJ3)
  2 D-alanine + ATP = D-alanyl-D-alanine + ADP + phosphate + H(+) [RHEA:11224]
Member: UDP-N-acetylmuramate dehydrogenase (EC 1.3.1.98). Genes: murB (DN062_13885, A0A364NJP2)
  UDP-N-acetyl-alpha-D-muramate + NADP(+) = UDP-N-acetyl-3-O-(1-carboxyvinyl)-alpha-D-glucosamine + NADPH + H(+) [RHEA:12248]
Member: glutamate racemase (EC 5.1.1.3). Genes: murI (DN062_17390, A0A364NHM5)
  L-glutamate = D-glutamate [RHEA:12813]
Member: UDP-N-acetylmuramoyl-L-alanine--D-glutamate ligase (EC 6.3.2.9). Genes: murD (DN062_11085, A0A364NLN3)
  UDP-N-acetyl-alpha-D-muramoyl-L-alanine + D-glutamate + ATP = UDP-N-acetyl-alpha-D-muramoyl-L-alanyl-D-glutamate + ADP + phosphate + H(+) [RHEA:16429]
Member: UDP-N-acetylglucosamine 1-carboxyvinyltransferase (EC 2.5.1.7). Genes: murA (DN062_01030, A0A364NRG6)
  phosphoenolpyruvate + UDP-N-acetyl-alpha-D-glucosamine = UDP-N-acetyl-3-O-(1-carboxyvinyl)-alpha-D-glucosamine + phosphate [RHEA:18681]
Member: UDP-N-acetylmuramate--L-alanine ligase (EC 6.3.2.8). Genes: murC (DN062_11100, A0A364NLC9)
  UDP-N-acetyl-alpha-D-muramate + L-alanine + ATP = UDP-N-acetyl-alpha-D-muramoyl-L-alanine + ADP + phosphate + H(+) [RHEA:23372]
Member: UDP-N-acetylmuramoyl-L-alanyl-D-glutamate--2,6-diaminopimelate ligase (EC 6.3.2.13). Genes: murE (DN062_11070, A0A364NLZ3)
  UDP-N-acetyl-alpha-D-muramoyl-L-alanyl-D-glutamate + meso-2,6-diaminopimelate + ATP = UDP-N-acetyl-alpha-D-muramoyl-L-alanyl-gamma-D-glutamyl-meso-2,6-diaminopimelate + ADP + phosphate + H(+) [RHEA:23676]
Member: peptidoglycan glycosyltransferase (EC 2.4.99.28). Genes: mrcB (DN062_17345, A0A364NHU3), DN062_13065 (A0A364NJP9), mtgA (DN062_11930, A0A364NL25), ftsW (DN062_11090, A0A364NLH4), mrdB (DN062_00125, A0A364NR30)
  [GlcNAc-(1->4)-Mur2Ac(oyl-L-Ala-gamma-D-Glu-L-Lys-D-Ala-D-Ala)](n)-di-trans,octa-cis-undecaprenyl diphosphate + beta-D-GlcNAc-(1->4)-Mur2Ac(oyl-L-Ala-gamma-D-Glu-L-Lys-D-Ala-D-Ala)-di-trans,octa-cis-undecaprenyl diphosphate = [GlcNAc-(1->4)-Mur2Ac(oyl-L-Ala-gamma-D-Glu-L-Lys-D-Ala-D-Ala)](n+1)-di-trans,octa-cis-undecaprenyl diphosphate + di-trans,octa-cis-undecaprenyl diphosphate + H(+) [RHEA:23708]
Member: UDP-N-acetylmuramoyl-tripeptide--D-alanyl-D-alanine ligase (EC 6.3.2.10). Genes: murF (DN062_11075, A0A364NLA9)
  D-alanyl-D-alanine + UDP-N-acetyl-alpha-D-muramoyl-L-alanyl-gamma-D-glutamyl-meso-2,6-diaminopimelate + ATP = UDP-N-acetyl-alpha-D-muramoyl-L-alanyl-gamma-D-glutamyl-meso-2,6-diaminopimeloyl-D-alanyl-D-alanine + ADP + phosphate + H(+) [RHEA:28374]
Member: phospho-N-acetylmuramoyl-pentapeptide-transferase (EC 2.7.8.13). Genes: mraY (DN062_11080, A0A364NLB3)
  UDP-N-acetyl-alpha-D-muramoyl-L-alanyl-gamma-D-glutamyl-meso-2,6-diaminopimeloyl-D-alanyl-D-alanine + di-trans,octa-cis-undecaprenyl phosphate = di-trans,octa-cis-undecaprenyl diphospho-N-acetyl-alpha-D-muramoyl-L-alanyl-D-glutamyl-meso-2,6-diaminopimeloyl-D-alanyl-D-alanine + UMP [RHEA:28386]
Member: undecaprenyldiphospho-muramoylpentapeptide beta-N-acetylglucosaminyltransferase (EC 2.4.1.227). Genes: murG (DN062_11095, A0A364NLF4)
  di-trans,octa-cis-undecaprenyl diphospho-N-acetyl-alpha-D-muramoyl-L-alanyl-D-glutamyl-meso-2,6-diaminopimeloyl-D-alanyl-D-alanine + UDP-N-acetyl-alpha-D-glucosamine = di-trans,octa-cis-undecaprenyl diphospho-[N-acetyl-alpha-D-glucosaminyl-(1->4)]-N-acetyl-alpha-D-muramoyl-L-alanyl-D-glutamyl-meso-2,6-diaminopimeloyl-D-alanyl-D-alanine + UDP + H(+) [RHEA:31227]
Other members. Genes: mviN (DN062_13355, A0A364NJZ2), DN062_14015 (A0A364NK64), ftsI (DN062_11065, A0A364NLB8), DN062_03355 (A0A364NQC4), DN062_00135 (A0A364NR00), mrdA (DN062_00120, A0A364NRM9)
